L-valine biosynthesis in Escherichia coli O139:H28 str. E24377A

Class: Amino-acid biosynthesis. Proteins placed by automatic annotation (unreviewed entries).

Sub-pathway: L-valine from pyruvate
Step 1 of 4: acetolactate synthase (EC 2.2.1.6). Genes: ilvI (EcE24377A_0079, A7ZHG8), ilvH (EcE24377A_0080, A7ZHG9), ilvN (EcE24377A_4179, A7ZTM6), ilvB (EcE24377A_4180, A7ZTM7), ilvG (EcE24377A_4279, A7ZTX0)
  2 pyruvate + H(+) = (2S)-2-acetolactate + CO2 [RHEA:25249]
Step 4 of 4: branched-chain-amino-acid transaminase (EC 2.6.1.42). Genes: ilvE (EcE24377A_4281, A7ZTX2)
  L-isoleucine + 2-oxoglutarate = (S)-3-methyl-2-oxopentanoate + L-glutamate [RHEA:24801]
  L-valine + 2-oxoglutarate = 3-methyl-2-oxobutanoate + L-glutamate [RHEA:24813]
  L-leucine + 2-oxoglutarate = 4-methyl-2-oxopentanoate + L-glutamate [RHEA:18321]
